Urea degradation in Paracoccus subflavus

Class: Nitrogen metabolism. Proteins placed by automatic annotation (unreviewed entries).

Sub-pathway: CO(2) and NH(3) from urea (urease route)
Step 1 of 1: urease (EC 3.5.1.5). Genes: ureA (EYE42_03910, A0A4Q9G3Q7), ureB (EYE42_03905, A0A4Q9GA40), ureC (EYE42_03900, A0A4V2JCL9)
  urea + 2 H2O + H(+) = hydrogencarbonate + 2 NH4(+) [RHEA:20557]
